# Xylene degradation - Herpetosiphon aurantiacus
KEGG pathway hau00622
Organism: Herpetosiphon aurantiacus (Prokaryotes > Bacteria > Chloroflexota > Herpetosiphon)
The steps and any description are KEGG's general ones. This genome's genes are matched to them by orthology.
Class: Metabolism > Xenobiotics biodegradation and metabolism

## Reactions
  4-Methylcatechol => 2-Hydroxy-5-methyl-cis,cis-muconic semialdehyde. 4-Methylcatechol + Oxygen <=> 2-Hydroxy-5-methyl-cis,cis-muconic semialdehyde (R05295, EC 1.13.11.2). Catalysed by catechol 2,3-dioxygenase: Haur_0813.
  2,3-Dihydroxytoluene => 2-Hydroxy-6-keto-2,4-heptadienoate. 2,3-Dihydroxytoluene + Oxygen <=> 2-Hydroxy-6-keto-2,4-heptadienoate (R04089, EC 1.13.11.2). Catalysed by catechol 2,3-dioxygenase: Haur_0813.
